EMBL GEMs Sanguibacteroides justesenii OUH 308042: Transport, Inner Membrane
Organism: Sanguibacteroides justesenii OUH 308042
99 reactions and 22 genes.
The model file names no subsystems; reactions are grouped by the subsystem or pathway that their identifiers have in BiGG, VMH, KEGG or MetaCyc, so a group may be only a fragment of its pathway.

1. 1,2 diacylglycerol transport via flipping (periplasm to cytoplasm, n-C12:0)
   1,2-Diacyl-sn-glycerol (didodecanoyl, n-C12:0) [periplasm] => 1,2-Diacyl-sn-glycerol (didodecanoyl, n-C12:0) [cytosol]

2. 1,2 diacylglycerol transport via flipping (periplasm to cytoplasm, n-C14:0)
   1,2-Diacyl-sn-glycerol (ditetradecanoyl, n-C14:0) [periplasm] => 1,2-Diacyl-sn-glycerol (ditetradecanoyl, n-C14:0) [cytosol]

3. 1,2 diacylglycerol transport via flipping (periplasm to cytoplasm, n-C14:1)
   1,2-Diacyl-sn-glycerol (ditetradec-7-enoyl, n-C14:1) [periplasm] => 1,2-Diacyl-sn-glycerol (ditetradec-7-enoyl, n-C14:1) [cytosol]

4. 1,2 diacylglycerol transport via flipping (periplasm to cytoplasm, n-C16:0)
   1,2-Diacyl-sn-glycerol (dihexadecanoyl, n-C16:0) [periplasm] => 1,2-Diacyl-sn-glycerol (dihexadecanoyl, n-C16:0) [cytosol]

5. 1,2 diacylglycerol transport via flipping (periplasm to cytoplasm, n-C16:1)
   1,2-Diacyl-sn-glycerol (dihexadec-9-enoyl, n-C16:1) [periplasm] => 1,2-Diacyl-sn-glycerol (dihexadec-9-enoyl, n-C16:1) [cytosol]

6. 1,2 diacylglycerol transport via flipping (periplasm to cytoplasm, n-C18:0)
   1,2-Diacyl-sn-glycerol (dioctadecanoyl, n-C18:0) [periplasm] => 1,2-Diacyl-sn-glycerol (dioctadecanoyl, n-C18:0) [cytosol]

7. 1,2 diacylglycerol transport via flipping (periplasm to cytoplasm, n-C18:1)
   1,2-Diacyl-sn-glycerol (dioctadec-11-enoyl, n-C18:1) [periplasm] => 1,2-Diacyl-sn-glycerol (dioctadec-11-enoyl, n-C18:1) [cytosol]

8. 2-Acyl-sn-glycero-3-phosphoethanolamine (n-C12:0) transporter via facilitated diffusion (periplasm)
   2-Acyl-sn-glycero-3-phosphoethanolamine (n-C12:0) [periplasm] => 2-Acyl-sn-glycero-3-phosphoethanolamine (n-C12:0) [cytosol]

9. 2-Acyl-sn-glycero-3-phosphoethanolamine (n-C14:0) transporter via facilitated diffusion (periplasm)
   2-Acyl-sn-glycero-3-phosphoethanolamine (n-C14:0) [periplasm] => 2-Acyl-sn-glycero-3-phosphoethanolamine (n-C14:0) [cytosol]

10. 2-Acyl-sn-glycero-3-phosphoethanolamine (n-C14:1) transporter via facilitated diffusion (periplasm)
   2-Acyl-sn-glycero-3-phosphoethanolamine (n-C14:1) [periplasm] => 2-Acyl-sn-glycero-3-phosphoethanolamine (n-C14:1) [cytosol]

11. 2-Acyl-sn-glycero-3-phosphoethanolamine (n-C16:0) transporter via facilitated diffusion (periplasm)
   2-Acyl-sn-glycero-3-phosphoethanolamine (n-C16:0) [periplasm] => 2-Acyl-sn-glycero-3-phosphoethanolamine (n-C16:0) [cytosol]

12. 2-Acyl-sn-glycero-3-phosphoethanolamine (n-C16:1) transporter via facilitated diffusion (periplasm)
   2-Acyl-sn-glycero-3-phosphoethanolamine (n-C16:1) [periplasm] => 2-Acyl-sn-glycero-3-phosphoethanolamine (n-C16:1) [cytosol]

13. 2-Acyl-sn-glycero-3-phosphoethanolamine (n-C18:0) transporter via facilitated diffusion (periplasm)
   2-Acyl-sn-glycero-3-phosphoethanolamine (n-C18:0) [periplasm] => 2-Acyl-sn-glycero-3-phosphoethanolamine (n-C18:0) [cytosol]

14. 2-Acyl-sn-glycero-3-phosphoethanolamine (n-C18:1) transporter via facilitated diffusion (periplasm)
   2-Acyl-sn-glycero-3-phosphoethanolamine (n-C18:1) [periplasm] => 2-Acyl-sn-glycero-3-phosphoethanolamine (n-C18:1) [cytosol]

15. 2-Acyl-sn-glycero-3-phosphoglycerol (n-C12:0) transporter via facilitated diffusion (periplasm)
   2-Acyl-sn-glycero-3-phosphoglycerol (n-C12:0) [periplasm] => 2-Acyl-sn-glycero-3-phosphoglycerol (n-C12:0) [cytosol]

16. 2-Acyl-sn-glycero-3-phosphoglycerol (n-C14:0) transporter via facilitated diffusion (periplasm)
   2-Acyl-sn-glycero-3-phosphoglycerol (n-C14:0) [periplasm] => 2-Acyl-sn-glycero-3-phosphoglycerol (n-C14:0) [cytosol]

17. 2-Acyl-sn-glycero-3-phosphoglycerol (n-C14:1) transporter via facilitated diffusion (periplasm)
   2-Acyl-sn-glycero-3-phosphoglycerol (n-C14:1) [periplasm] => 2-Acyl-sn-glycero-3-phosphoglycerol (n-C14:1) [cytosol]

18. 2-Acyl-sn-glycero-3-phosphoglycerol (n-C16:0) transporter via facilitated diffusion (periplasm)
   2-Acyl-sn-glycero-3-phosphoglycerol (n-C16:0) [periplasm] => 2-Acyl-sn-glycero-3-phosphoglycerol (n-C16:0) [cytosol]

19. 2-Acyl-sn-glycero-3-phosphoglycerol (n-C16:1) transporter via facilitated diffusion (periplasm)
   2-Acyl-sn-glycero-3-phosphoglycerol (n-C16:1) [periplasm] => 2-Acyl-sn-glycero-3-phosphoglycerol (n-C16:1) [cytosol]

20. 2-Acyl-sn-glycero-3-phosphoglycerol (n-C18:0) transporter via facilitated diffusion (periplasm)
   2-Acyl-sn-glycero-3-phosphoglycerol (n-C18:0) [periplasm] => 2-Acyl-sn-glycero-3-phosphoglycerol (n-C18:0) [cytosol]

21. 2-Acyl-sn-glycero-3-phosphoglycerol (n-C18:1) transporter via facilitated diffusion (periplasm)
   2-Acyl-sn-glycero-3-phosphoglycerol (n-C18:1) [periplasm] => 2-Acyl-sn-glycero-3-phosphoglycerol (n-C18:1) [cytosol]

22. 2-oxobutanoate transport out via proton symport (periplasm)
   2-Oxobutanoate [cytosol] + H+ [cytosol] => H+ [periplasm] + 2-Oxobutanoate [periplasm]

23. 3OXOADPt LPAREN pp RPAREN
   H+ [periplasm] + 3-Oxoadipate [periplasm] <=> H+ [cytosol] + 3-Oxoadipate [cytosol]

24. Adenine transport via proton symport (reversible) (periplasm)
   Adenine [periplasm] + H+ [periplasm] <=> Adenine [cytosol] + H+ [cytosol]
   Genes: WP_041503616.1 or WP_041504356.1

25. L-arabinose transport via proton antiport (periplasm)
   L-Arabinose [cytosol] + H+ [periplasm] => H+ [cytosol] + L-Arabinose [periplasm]
   Genes: WP_041503135.1

26. Arginine/agmatine antiport (periplasm)
   Agmatine [cytosol] + L-Arginine [periplasm] <=> L-Arginine [cytosol] + Agmatine [periplasm]

27. Arsenite transporter via sodium antiport (periplasm)
   Arsenite [cytosol] + Sodium [periplasm] => Sodium [cytosol] + Arsenite [periplasm]
   Genes: WP_041505345.1

28. L-asparate transport via proton symport (3 H) (periplasm)
   L-Aspartate [periplasm] + 3 H+ [periplasm] => L-Aspartate [cytosol] + 3 H+ [cytosol]
   Genes: WP_041504044.1

29. Butyrate transport via proton symport, reversible (periplasm)
   Butyrate (n-C4:0) [periplasm] + H+ [periplasm] <=> Butyrate (n-C4:0) [cytosol] + H+ [cytosol]

30. Cadmium (Cd+2) transport out via proton antiport (periplasm)
   Cadmium [cytosol] + H+ [periplasm] + Potassium [periplasm] => H+ [cytosol] + Potassium [cytosol] + Cadmium [periplasm]
   Genes: WP_041502752.1 and WP_041504353.1 and WP_041505230.1 and WP_041505510.1

31. CO2 transporter via diffusion (periplasm)
   CO2 [periplasm] <=> CO2 [cytosol]
   Genes: none (spontaneous)

32. Cobalt transport out via proton antiporter (periplasm)
   Co2+ [cytosol] + H+ [periplasm] + Potassium [periplasm] => H+ [cytosol] + Potassium [cytosol] + Co2+ [periplasm]
   Genes: WP_041502752.1 and WP_041504353.1 and WP_041505230.1 and WP_041505510.1

33. D-alanine transport in via proton symport (periplasm)
   D-Alanine [periplasm] + H+ [periplasm] => D-Alanine [cytosol] + H+ [cytosol]

34. Ethanol reversible transport via diffusion (periplasm)
   Ethanol [periplasm] <=> Ethanol [cytosol]
   Genes: none (spontaneous)

35. Iron(II) transport out via antiport (periplasm)
   Fe2+ [cytosol] + H+ [periplasm] + Potassium [periplasm] => H+ [cytosol] + Potassium [cytosol] + Fe2+ [periplasm]
   Genes: WP_041502752.1 and WP_041504353.1 and WP_041505230.1 and WP_041505510.1

36. Enterochelin transport (secretion)
   Enterochelin [cytosol] + H+ [periplasm] => H+ [cytosol] + Enterochelin [periplasm]

37. L-fucose transport via proton symport (periplasm)
   L-Fucose [periplasm] + H+ [periplasm] <=> L-Fucose [cytosol] + H+ [cytosol]
   Genes: WP_041504013.1

38. Fumarate transport via proton symport (3 H) (periplasm)
   Fumarate [periplasm] + 3 H+ [periplasm] => Fumarate [cytosol] + 3 H+ [cytosol]
   Genes: WP_041504044.1

39. Succinate:fumarate antiporter (periplasm)
   Succinate [cytosol] + Fumarate [periplasm] <=> Fumarate [cytosol] + Succinate [periplasm]
   Genes: WP_041504044.1

40. Succintate transport via proton symport (3 H) (periplasm)
   3 H+ [periplasm] + Succinate [periplasm] => 3 H+ [cytosol] + Succinate [cytosol]
   Genes: WP_041504044.1

41. 4-aminobutyrate/glutamate antiport (periplasm)
   4-Aminobutanoate [cytosol] + L-Glutamate [periplasm] <=> L-Glutamate [cytosol] + 4-Aminobutanoate [periplasm]
   Genes: WP_041502954.1

42. Glycerol-3-phosphate : phosphate antiporter (periplasm)
   Phosphate [cytosol] + Glycerol 3-phosphate [periplasm] => Glycerol 3-phosphate [cytosol] + Phosphate [periplasm]
   Genes: WP_041502651.1

43. Guanine transport in via proton symport (periplasm)
   Guanine [periplasm] + H+ [periplasm] => Guanine [cytosol] + H+ [cytosol]
   Genes: WP_041503616.1 or WP_041504356.1

44. H2O transport via diffusion (periplasm)
   H2O [periplasm] <=> H2O [cytosol]
   Genes: WP_041503455.1 (can also be spontaneous)

45. Hydrogen transport diffusion (periplasm)
   H2 [periplasm] <=> H2 [cytosol]
   Genes: none (spontaneous)

46. Hypoxanthine transport in via proton symport (periplasm)
   H+ [periplasm] + Hypoxanthine [periplasm] => H+ [cytosol] + Hypoxanthine [cytosol]
   Genes: WP_041504356.1

47. L-isoleucine reversible transport via proton symport (periplasm)
   H+ [periplasm] + L-Isoleucine [periplasm] <=> H+ [cytosol] + L-Isoleucine [cytosol]

48. KDO(2)-lipid IV A transport via ABC system (periplasm)
   ATP [cytosol] + H2O [cytosol] + KDO(2)-lipid IV(A) [cytosol] => ADP [cytosol] + H+ [cytosol] + Phosphate [cytosol] + KDO(2)-lipid IV(A) [periplasm]
   Genes: WP_041503842.1

49. L-alanyl-L-glutamate transport in via proton symport (periplasm)
   L-alanine-L-glutamate [periplasm] + H+ [periplasm] => L-alanine-L-glutamate [cytosol] + H+ [cytosol]
   Genes: WP_041503936.1 or WP_041503937.1

50. Malate transport via proton symport (3 H) (periplasm)
   3 H+ [periplasm] + L-Malate [periplasm] => 3 H+ [cytosol] + L-Malate [cytosol]
   Genes: WP_041504044.1

51. Melibiose transport in via antiport (periplasm)
   Melibiose [cytosol] + H+ [periplasm] => H+ [cytosol] + Melibiose [periplasm]
   Genes: WP_041503135.1

52. Methanol reversible transport via diffusion (periplasm)
   Methanol [periplasm] <=> Methanol [cytosol]
   Genes: none (spontaneous)

53. Nickel transport out via antiport (periplasm)
   Nickel [cytosol] + H+ [periplasm] + Potassium [periplasm] => H+ [cytosol] + Potassium [cytosol] + Nickel [periplasm]
   Genes: WP_041502752.1 and WP_041504353.1 and WP_041505230.1 and WP_041505510.1

54. Nitrate transport in via proton symport (periplasm)
   H+ [periplasm] + Nitrate [periplasm] => H+ [cytosol] + Nitrate [cytosol]

55. Phosphatidate transport via ABC system (n-C12:0, periplasm)
   ATP [cytosol] + H2O [cytosol] + 1,2-didodecanoyl-sn-glycerol 3-phosphate [cytosol] => ADP [cytosol] + H+ [cytosol] + Phosphate [cytosol] + 1,2-didodecanoyl-sn-glycerol 3-phosphate [periplasm]
   Genes: WP_041503842.1

56. Phosphatidate transport via ABC system (n-C14:0, periplasm)
   ATP [cytosol] + H2O [cytosol] + 1,2-ditetradecanoyl-sn-glycerol 3-phosphate [cytosol] => ADP [cytosol] + H+ [cytosol] + Phosphate [cytosol] + 1,2-ditetradecanoyl-sn-glycerol 3-phosphate [periplasm]
   Genes: WP_041503842.1

57. Phosphatidate transport via ABC system (n-C14:1, periplasm)
   ATP [cytosol] + H2O [cytosol] + 1,2-ditetradec-7-enoyl-sn-glycerol 3-phosphate [cytosol] => ADP [cytosol] + H+ [cytosol] + Phosphate [cytosol] + 1,2-ditetradec-7-enoyl-sn-glycerol 3-phosphate [periplasm]
   Genes: WP_041503842.1

58. Phosphatidate transport via ABC system (n-C16:0, periplasm)
   ATP [cytosol] + H2O [cytosol] + 1,2-dihexadecanoyl-sn-glycerol 3-phosphate [cytosol] => ADP [cytosol] + H+ [cytosol] + Phosphate [cytosol] + 1,2-dihexadecanoyl-sn-glycerol 3-phosphate [periplasm]
   Genes: WP_041503842.1

59. Phosphatidate transport via ABC system (n-C16:1, periplasm)
   ATP [cytosol] + H2O [cytosol] + 1,2-dihexadec-9-enoyl-sn-glycerol 3-phosphate [cytosol] => ADP [cytosol] + H+ [cytosol] + Phosphate [cytosol] + 1,2-dihexadec-9-enoyl-sn-glycerol 3-phosphate [periplasm]
   Genes: WP_041503842.1

60. Phosphatidate transport via ABC system (n-C18:0, periplasm)
   ATP [cytosol] + H2O [cytosol] + 1,2-dioctadecanoyl-sn-glycerol 3-phosphate [cytosol] => ADP [cytosol] + H+ [cytosol] + Phosphate [cytosol] + 1,2-dioctadecanoyl-sn-glycerol 3-phosphate [periplasm]
   Genes: WP_041503842.1

61. Phosphatidate transport via ABC system (n-C18:1, periplasm)
   ATP [cytosol] + H2O [cytosol] + 1,2-dioctadec-11-enoyl-sn-glycerol 3-phosphate [cytosol] => ADP [cytosol] + H+ [cytosol] + Phosphate [cytosol] + 1,2-dioctadec-11-enoyl-sn-glycerol 3-phosphate [periplasm]
   Genes: WP_041503842.1

62. Phosphatidylethanolamine transport via ABC system (n-C12:0, periplasm)
   ATP [cytosol] + H2O [cytosol] + Phosphatidylethanolamine (didodecanoyl, n-C12:0) [cytosol] => ADP [cytosol] + H+ [cytosol] + Phosphate [cytosol] + Phosphatidylethanolamine (didodecanoyl, n-C12:0) [periplasm]
   Genes: WP_041503842.1

63. Phosphatidylethanolamine transport via ABC system (n-C14:0, periplasm)
   ATP [cytosol] + H2O [cytosol] + Phosphatidylethanolamine (ditetradecanoyl, n-C14:0) [cytosol] => ADP [cytosol] + H+ [cytosol] + Phosphate [cytosol] + Phosphatidylethanolamine (ditetradecanoyl, n-C14:0) [periplasm]
   Genes: WP_041503842.1

64. Phosphatidylethanolamine transport via ABC system (n-C14:1, periplasm)
   ATP [cytosol] + H2O [cytosol] + Phosphatidylethanolamine (ditetradec-7-enoyl, n-C14:1) [cytosol] => ADP [cytosol] + H+ [cytosol] + Phosphate [cytosol] + Phosphatidylethanolamine (ditetradec-7-enoyl, n-C14:1) [periplasm]
   Genes: WP_041503842.1

65. Phosphatidylethanolamine transport via ABC system (n-C16:0, periplasm)
   ATP [cytosol] + H2O [cytosol] + Phosphatidylethanolamine (dihexadecanoyl, n-C16:0) [cytosol] => ADP [cytosol] + H+ [cytosol] + Phosphate [cytosol] + Phosphatidylethanolamine (dihexadecanoyl, n-C16:0) [periplasm]
   Genes: WP_041503842.1

66. Phosphatidylethanolamine transport via ABC system (n-C16:1, periplasm)
   ATP [cytosol] + H2O [cytosol] + Phosphatidylethanolamine (dihexadec-9enoyl, n-C16:1) [cytosol] => ADP [cytosol] + H+ [cytosol] + Phosphate [cytosol] + Phosphatidylethanolamine (dihexadec-9enoyl, n-C16:1) [periplasm]
   Genes: WP_041503842.1

67. Phosphatidylethanolamine transport via ABC system (n-C18:0, periplasm)
   ATP [cytosol] + H2O [cytosol] + Phosphatidylethanolamine (dioctadecanoyl, n-C18:0) [cytosol] => ADP [cytosol] + H+ [cytosol] + Phosphate [cytosol] + Phosphatidylethanolamine (dioctadecanoyl, n-C18:0) [periplasm]
   Genes: WP_041503842.1

68. Phosphatidylethanolamine transport via ABC system (n-C18:1, periplasm)
   ATP [cytosol] + H2O [cytosol] + Phosphatidylethanolamine (dioctadec-11-enoyl, n-C18:1) [cytosol] => ADP [cytosol] + H+ [cytosol] + Phosphate [cytosol] + Phosphatidylethanolamine (dioctadec-11-enoyl, n-C18:1) [periplasm]
   Genes: WP_041503842.1

69. Phosphatidylglycerol transport via ABC system (n-C12:0, periplasm)
   ATP [cytosol] + H2O [cytosol] + Phosphatidylglycerol (didodecanoyl, n-C12:0) [cytosol] => ADP [cytosol] + H+ [cytosol] + Phosphate [cytosol] + Phosphatidylglycerol (didodecanoyl, n-C12:0) [periplasm]
   Genes: WP_041503842.1

70. Phosphatidylglycerol transport via ABC system (n-C14:0, periplasm)
   ATP [cytosol] + H2O [cytosol] + Phosphatidylglycerol (ditetradecanoyl, n-C14:0) [cytosol] => ADP [cytosol] + H+ [cytosol] + Phosphate [cytosol] + Phosphatidylglycerol (ditetradecanoyl, n-C14:0) [periplasm]
   Genes: WP_041503842.1

71. Phosphatidylglycerol transport via ABC system (n-C14:1, periplasm)
   ATP [cytosol] + H2O [cytosol] + Phosphatidylglycerol (ditetradec-7-enoyl, n-C14:1) [cytosol] => ADP [cytosol] + H+ [cytosol] + Phosphate [cytosol] + Phosphatidylglycerol (ditetradec-7-enoyl, n-C14:1) [periplasm]
   Genes: WP_041503842.1

72. Phosphatidylglycerol transport via ABC system (n-C16:0, periplasm)
   ATP [cytosol] + H2O [cytosol] + Phosphatidylglycerol (dihexadecanoyl, n-C16:0) [cytosol] => ADP [cytosol] + H+ [cytosol] + Phosphate [cytosol] + Phosphatidylglycerol (dihexadecanoyl, n-C16:0) [periplasm]
   Genes: WP_041503842.1

73. Phosphatidylglycerol transport via ABC system (n-C16:1, periplasm)
   ATP [cytosol] + H2O [cytosol] + Phosphatidylglycerol (dihexadec-9-enoyl, n-C16:1) [cytosol] => ADP [cytosol] + H+ [cytosol] + Phosphate [cytosol] + Phosphatidylglycerol (dihexadec-9-enoyl, n-C16:1) [periplasm]
   Genes: WP_041503842.1

74. Phosphatidylglycerol transport via ABC system (n-C18:0, periplasm)
   ATP [cytosol] + H2O [cytosol] + Phosphatidylglycerol (dioctadecanoyl, n-C18:0) [cytosol] => ADP [cytosol] + H+ [cytosol] + Phosphate [cytosol] + Phosphatidylglycerol (dioctadecanoyl, n-C18:0) [periplasm]
   Genes: WP_041503842.1

75. Phosphatidylglycerol transport via ABC system (n-C18:1, periplasm)
   ATP [cytosol] + H2O [cytosol] + Phosphatidylglycerol (dioctadec-11-enoyl, n-C18:1) [cytosol] => ADP [cytosol] + H+ [cytosol] + Phosphate [cytosol] + Phosphatidylglycerol (dioctadec-11-enoyl, n-C18:1) [periplasm]
   Genes: WP_041503842.1

76. Phosphatidylglycerophosphate transport via ABC system (n-C12:0, periplasm)
   ATP [cytosol] + H2O [cytosol] + Phosphatidylglycerophosphate (didodecanoyl, n-C12:0) [cytosol] => ADP [cytosol] + H+ [cytosol] + Phosphate [cytosol] + Phosphatidylglycerophosphate (didodecanoyl, n-C12:0) [periplasm]
   Genes: WP_041503842.1

77. Phosphatidylglycerophosphate transport via ABC system (n-C14:0, periplasm)
   ATP [cytosol] + H2O [cytosol] + Phosphatidylglycerophosphate (ditetradecanoyl, n-C14:0) [cytosol] => ADP [cytosol] + H+ [cytosol] + Phosphate [cytosol] + Phosphatidylglycerophosphate (ditetradecanoyl, n-C14:0) [periplasm]
   Genes: WP_041503842.1

78. Phosphatidylglycerophosphate transport via ABC system (n-C16:0, periplasm)
   ATP [cytosol] + H2O [cytosol] + Phosphatidylglycerophosphate (dihexadecanoyl, n-C16:0) [cytosol] => ADP [cytosol] + H+ [cytosol] + Phosphate [cytosol] + Phosphatidylglycerophosphate (dihexadecanoyl, n-C16:0) [periplasm]
   Genes: WP_041503842.1

79. Phosphatidylglycerophosphate transport via ABC system (n-C16:1, periplasm)
   ATP [cytosol] + H2O [cytosol] + Phosphatidylglycerophosphate (dihexadec-9-enoyl, n-C16:1) [cytosol] => ADP [cytosol] + H+ [cytosol] + Phosphate [cytosol] + Phosphatidylglycerophosphate (dihexadec-9-enoyl, n-C16:1) [periplasm]
   Genes: WP_041503842.1

80. Phosphatidylglycerophosphate transport via ABC system (n-C18:0, periplasm)
   ATP [cytosol] + H2O [cytosol] + Phosphatidylglycerophosphate (dioctadecanoyl, n-C18:0) [cytosol] => ADP [cytosol] + H+ [cytosol] + Phosphate [cytosol] + Phosphatidylglycerophosphate (dioctadecanoyl, n-C18:0) [periplasm]
   Genes: WP_041503842.1

81. Phosphatidylglycerophosphate transport via ABC system (n-C18:1, periplasm)
   ATP [cytosol] + H2O [cytosol] + Phosphatidylglycerophosphate (dioctadec-11-enoyl, n-C18:1) [cytosol] => ADP [cytosol] + H+ [cytosol] + Phosphate [cytosol] + Phosphatidylglycerophosphate (dioctadec-11-enoyl, n-C18:1) [periplasm]
   Genes: WP_041503842.1

82. Phosphate transport in via three Na+ symporter (periplasm)
   3 Sodium [periplasm] + Phosphate [periplasm] => 3 Sodium [cytosol] + Phosphate [cytosol]
   Genes: WP_041503342.1

83. Inorganic diphosphatase (one proton translocation) (periplasm), EC 3.6.1.1
   H2O [cytosol] + Diphosphate [cytosol] => 2 Phosphate [cytosol] + H+ [periplasm]
   Genes: WP_041504904.1

84. Na+/Propionate symporter (periplasm)
   Sodium [periplasm] + Propionate (n-C3:0) [periplasm] => Sodium [cytosol] + Propionate (n-C3:0) [cytosol]
   Genes: WP_041505251.1

85. L-Prolinylglycine (Pro-Gly) transport via ABC system (periplasm)
   ATP [cytosol] + H2O [cytosol] + L-Prolinylglycine [periplasm] => ADP [cytosol] + H+ [cytosol] + Phosphate [cytosol] + L-Prolinylglycine [cytosol]

86. Na+/Proline-L symporter (periplasm)
   Sodium [periplasm] + L-Proline [periplasm] => Sodium [cytosol] + L-Proline [cytosol]
   Genes: WP_041505251.1

87. D-tartrate transport via proton symport (3 H) (periplasm)
   3 H+ [periplasm] + D-tartrate [periplasm] => 3 H+ [cytosol] + D-tartrate [cytosol]
   Genes: WP_041504044.1

88. UHBZ1t LPAREN pp RPAREN
   H+ [periplasm] + 4-Hydroxybenzoate [periplasm] <=> 4-Hydroxybenzoate [cytosol] + H+ [cytosol]

89. Urea transport via facilitate diffusion (periplasm)
   Urea [periplasm] <=> Urea [cytosol]
   Genes: WP_041504199.1

90. L-valine reversible transport via proton symport (periplasm)
   H+ [periplasm] + L-Valine [periplasm] <=> H+ [cytosol] + L-Valine [cytosol]

91. Xanthine transport in via proton symport (periplasm)
   H+ [periplasm] + Xanthine [periplasm] => H+ [cytosol] + Xanthine [cytosol]
   Genes: WP_041503616.1

92. Xanthine reversible transport (periplasm)
   Xanthine [periplasm] <=> Xanthine [cytosol]

93. Zinc transport out via antiport (periplasm)
   Zinc [cytosol] + H+ [periplasm] + Potassium [periplasm] => H+ [cytosol] + Potassium [cytosol] + Zinc [periplasm]
   Genes: WP_041502752.1 and WP_041504353.1 and WP_041505230.1 and WP_041505510.1

94. Arsenate reversible transport via symport (periplasm)
   H+ [periplasm] + Arsenate [periplasm] <=> Arsenate [cytosol] + H+ [cytosol]
   Genes: WP_041504503.1

95. Arsenate transporter via sodium antiport (periplasm)
   Arsenate [cytosol] + Sodium [periplasm] => Sodium [cytosol] + Arsenate [periplasm]
   Genes: WP_041505345.1

96. D-arabinose transport via proton symport (periplasm)
   H+ [periplasm] + D Arabinose [periplasm] => H+ [cytosol] + D Arabinose [cytosol]

97. D-arabinose transport via proton antiport (periplasm)
   H+ [periplasm] + D Arabinose [cytosol] => H+ [cytosol] + D Arabinose [periplasm]
   Genes: WP_041503135.1 or WP_082027430.1

98. Lactose transport via proton aniport (periplasm)
   Lactose [cytosol] + H+ [periplasm] => H+ [cytosol] + Lactose [periplasm]
   Genes: WP_041503135.1

99. Lactose transport via proton symport (periplasm)
   H+ [periplasm] + Lactose [periplasm] <=> H+ [cytosol] + Lactose [cytosol]